One subsystem of EMBL GEMs Amycolatopsis mediterranei U32, a genome-scale metabolic model of Amycolatopsis mediterranei U32: 68 reactions and 2 genes.
The model file names no subsystems; reactions are grouped by the subsystem or pathway that their identifiers have in BiGG, VMH, KEGG or MetaCyc, so a group may be only a fragment of its pathway.

- 3 Hydroxyphenylacetic acid [extracellular space] <=> 3 Hydroxyphenylacetic acid [periplasm]. 3 hydroxyphenylacetic acid transport via diffusion extracellular to periplasm, encoded by YP_003766075.1 or YP_003771379.1.
- Adenine [extracellular space] <=> Adenine [periplasm]. Adenine transport via diffusion (extracellular to periplasm), no gene assigned.
- 2-Oxoglutarate [extracellular space] <=> 2-Oxoglutarate [periplasm]. Alpha-ketoglutarate transport via diffusion (extracellular to periplasm), no gene assigned.
- Allantoin [extracellular space] <=> Allantoin [periplasm]. Allantoin transport via diffusion (extracellular to periplasm), no gene assigned.
- AMP [extracellular space] <=> AMP [periplasm]. AMP transport via diffusion (extracellular to periplasm), no gene assigned.
- N-Acetyl-D-glucosamine(anhydrous)N-Acetylmuramic acid [extracellular space] <=> N-Acetyl-D-glucosamine(anhydrous)N-Acetylmuramic acid [periplasm]. GlcNAc-anhMurNAc transport via diffusion (extracellular to periplasm), no gene assigned.
- Arsenite [extracellular space] <=> Arsenite [periplasm]. Arsenite transport via diffusion (extracellular to periplasm), no gene assigned.
- L-Aspartate [extracellular space] <=> L-Aspartate [periplasm]. L-aspartate transport via diffusion (extracellular to periplasm), no gene assigned.
- Butanesulfonate [extracellular space] <=> Butanesulfonate [periplasm]. Butanesulfonate transport via diffusion (extracellular to periplasm), no gene assigned.
- Choline [extracellular space] <=> Choline [periplasm]. Choline transport via diffusion (extracellular to periplasm), no gene assigned.
- N,N'-diacetylchitobiose [extracellular space] <=> N,N'-diacetylchitobiose [periplasm]. Chitobiose transport via diffusion (extracellular to periplasm), no gene assigned.
- Cellobiose [extracellular space] <=> Cellobiose [periplasm]. Cellobiose transport transport via diffusion extracellular to periplasm, encoded by YP_003766075.1 or YP_003771379.1.
- Cellobiose [periplasm] => Cellobiose [cytosol]. Cellobiose transport via permease, no gene assigned.
- Chloride [extracellular space] <=> Chloride [periplasm]. Chloride (Cl-1) transport via diffusion (extracellular to periplasm), no gene assigned.
- CMP [extracellular space] <=> CMP [periplasm]. CMP transport via diffusion (extracellular to periplasm), no gene assigned.
- Co2+ [extracellular space] <=> Co2+ [periplasm]. Cobalt (Co+2) transport via diffusion (extracellular to periplasm), no gene assigned.
- L-Carnitine [extracellular space] <=> L-Carnitine [periplasm]. L-carnitine transport via diffusion (extracellular to periplasm), no gene assigned.
- Cu+ [extracellular space] <=> Cu+ [periplasm]. Copper (Cu+1) transport via diffusion (extracellular to periplasm), no gene assigned.
- D-Alanine [extracellular space] <=> D-Alanine [periplasm]. D-Alanine transport via diffusion (extracellular to periplasm), no gene assigned.
- DAMP [extracellular space] <=> DAMP [periplasm]. DAMP transport via diffusion (extracellular to periplasm), no gene assigned.
- D Arabinose [extracellular space] <=> D Arabinose [periplasm]. D-arabinose transport via diffusion (extracellular to periplasm), encoded by YP_003766075.1 or YP_003771379.1.
- Decanoate (n-C10:0) [extracellular space] <=> Decanoate (n-C10:0) [periplasm]. Decanoate transport via diffusion (extracellular to periplasm), no gene assigned.
- DCMP [extracellular space] <=> DCMP [periplasm]. DCMP transport via diffusion (extracellular to periplasm), no gene assigned.
- DGMP [extracellular space] <=> DGMP [periplasm]. DGMP transport via diffusion (extracellular to periplasm), no gene assigned.
- D-Lactate [extracellular space] <=> D-Lactate [periplasm]. D-lactate transport via diffusion (extracellular to periplasm), no gene assigned.
- Deoxyribose [extracellular space] <=> Deoxyribose [periplasm]. Deoxyribose transport via diffusion extracellular to periplasm, encoded by YP_003766075.1.
- DTMP [extracellular space] <=> DTMP [periplasm]. DTMP transport via diffusion (extracellular to periplasm), no gene assigned.
- Ethanesulfonate [extracellular space] <=> Ethanesulfonate [periplasm]. Ethanesulfonate transport via diffusion (extracellular to periplasm), no gene assigned.
- D-Fructose [extracellular space] <=> D-Fructose [periplasm]. D-fructose transport via diffusion (extracellular to periplasm), no gene assigned.
- Fumarate [extracellular space] <=> Fumarate [periplasm]. Fumarate transport via diffusion (extracellular to periplasm), no gene assigned.
- Sn-Glycero-3-phosphoethanolamine [extracellular space] <=> Sn-Glycero-3-phosphoethanolamine [periplasm]. Glycero-3-phosphoethanolamine transport via diffusion (extracellular to periplasm), no gene assigned.
- D-Glucarate [extracellular space] <=> D-Glucarate [periplasm]. D-glucarate transport via diffusion (extracellular to periplasm), no gene assigned.
- Glycine betaine [extracellular space] <=> Glycine betaine [periplasm]. Glycine betaine transport via diffusion (extracellular to periplasm), no gene assigned.
- GMP [extracellular space] <=> GMP [periplasm]. GMP transport via diffusion (extracellular to periplasm), no gene assigned.
- Guanosine [extracellular space] <=> Guanosine [periplasm]. Guanosine transport via diffusion (extracellular to periplasm), no gene assigned.
- H2O [extracellular space] <=> H2O [periplasm]. H2O transport via diffusion (extracellular to periplasm), spontaneous (no gene).
- L-Histidine [extracellular space] <=> L-Histidine [periplasm]. L-histidine transport via diffusion (extracellular to periplasm), no gene assigned.
- L-Isoleucine [extracellular space] <=> L-Isoleucine [periplasm]. L-isoleucine transport via diffusion (extracellular to periplasm), no gene assigned.
- IMP [extracellular space] <=> IMP [periplasm]. IMP transport via diffusion (extracellular to periplasm), no gene assigned.
- Myo-Inositol [extracellular space] <=> Myo-Inositol [periplasm]. Inositol transport via diffusion (extracellular to periplasm), no gene assigned.
- Isethionic acid [extracellular space] <=> Isethionic acid [periplasm]. Isethionate transport via diffusion (extracellular to periplasm), no gene assigned.
- L-Leucine [extracellular space] <=> L-Leucine [periplasm]. L-leucine transport via diffusion (extracellular to periplasm), no gene assigned.
- L-Lactate [extracellular space] <=> L-Lactate [periplasm]. L-lactate transport via diffusion (extracellular to periplasm), no gene assigned.
- D-Malate [extracellular space] <=> D-Malate [periplasm]. D-Malate transport via diffusion (extracellular to periplasm), no gene assigned.
- L-Malate [extracellular space] <=> L-Malate [periplasm]. Malate transport via diffusion (extracellular to periplasm), no gene assigned.
- Magnesium [extracellular space] <=> Magnesium [periplasm]. Magnesium (Mg+2) transport via diffusion (extracellular to periplasm), no gene assigned.
- Ammonium [extracellular space] <=> Ammonium [periplasm]. Ammonia transport via diffusion (extracellular to periplasm), spontaneous (no gene).
- Nickel [extracellular space] <=> Nickel [periplasm]. Nickel transport via diffusion (extracellular to periplasm), no gene assigned.
- Oxaloacetate [extracellular space] <=> Oxaloacetate [periplasm]. Oxaloacetate transport via diffusion extracellular to periplasm (EC 5.3.2.2), encoded by YP_003766075.1.
- Octanoate (n-C8:0) [extracellular space] <=> Octanoate (n-C8:0) [periplasm]. Octanoate transport via diffusion (extracellular to periplasm), no gene assigned.
- Orotate [extracellular space] <=> Orotate [periplasm]. Orotate transport via diffusion (extracellular to periplasm), no gene assigned.
- Propionate (n-C3:0) [extracellular space] <=> Propionate (n-C3:0) [periplasm]. Propionate transport via diffusion, no gene assigned.
- Phosphonate [extracellular space] <=> Phosphonate [periplasm]. Phosphonate transport via diffusion (extracellular to periplasm), no gene assigned.
- L-Prolinylglycine [extracellular space] <=> L-Prolinylglycine [periplasm]. L-Prolinylglycine transport via diffusion (extracellular to periplasm), no gene assigned.
- Putrescine [extracellular space] <=> Putrescine [periplasm]. Putrescine transport via diffusion (extracellular to periplasm), no gene assigned.
- Raffinose [extracellular space] <=> Raffinose [periplasm]. Raffinose transport transport via diffusion extracellular to periplasm, encoded by YP_003766075.1 or YP_003771379.1.
- D-Ribose [extracellular space] <=> D-Ribose [periplasm]. Ribose transport via diffusion (extracellular to periplasm), no gene assigned.
- Salicin [extracellular space] <=> Salicin [periplasm]. Salicin transport transport via diffusion extracellular to periplasm, encoded by YP_003766075.1 or YP_003771379.1.
- Shikimate [extracellular space] <=> Shikimate [periplasm]. Shikimate transport via diffusion (extracellular to periplasm), no gene assigned.
- Spermidine [extracellular space] <=> Spermidine [periplasm]. Spermidine transport via diffusion (extracellular to periplasm), no gene assigned.
- Sulfoacetate [extracellular space] <=> Sulfoacetate [periplasm]. Sulfoaceate transport via diffusion (extracellular to periplasm), no gene assigned.
- D-tartrate [extracellular space] <=> D-tartrate [periplasm]. D-tartrate transport via diffusion (extracellular to periplasm), no gene assigned.
- L-tartrate [extracellular space] <=> L-tartrate [periplasm]. Tartrate transport via diffusion (extracellular to periplasm), no gene assigned.
- UMP [extracellular space] <=> UMP [periplasm]. UMP transport via diffusion (extracellular to periplasm), no gene assigned.
- L-Valine [extracellular space] <=> L-Valine [periplasm]. L-valine transport via diffusion (extracellular to periplasm), no gene assigned.
- Xanthosine 5'-phosphate [extracellular space] <=> Xanthosine 5'-phosphate [periplasm]. XMP transport via diffusion (extracellular to periplasm), no gene assigned.
- Xanthosine [extracellular space] <=> Xanthosine [periplasm]. Xanthosine transport via diffusion (extracellular to periplasm), no gene assigned.
- Zinc [extracellular space] <=> Zinc [periplasm]. Zinc (Zn+2) transport via diffusion (extracellular to periplasm), no gene assigned.

Genes: YP_003766075.1, YP_003771379.1

Subsystem: Transport, Outer Membrane Porin